One subsystem of 1795827.3 (emmamglass/ProbioticsAndWomensHealth), a genome-scale metabolic model of Eikenella longinqua: 26 reactions and 30 genes.
The model file names no subsystems; reactions are grouped by the subsystem or pathway that their identifiers have in BiGG, VMH, KEGG or MetaCyc, so a group may be only a fragment of its pathway.
Identifiers like tto:Thethe_02117 are KEGG genes, often of other species, which seem to stand in for this genome's matching genes.

- Cobinamide + ATP <=> Triphosphate + Adenosyl cobinamide in the cytosol. ATP:cobinamide Cobeta-adenosyltransferase (EC 2.5.1.17), encoded by tto:Thethe_02117.
- Cob(I)yrinate diamide + ATP <=> Adenosyl cobyrinate diamide + Triphosphate in the cytosol. ATP:cob(I)yrinic acid-a,c-diamide Cobeta-adenosyltransferase (EC 2.5.1.17), encoded by tto:Thethe_02117.
- Cbl + ATP <=> Calomide + Triphosphate in the cytosol. Atp:Cob(I)Alamin Co-Beta-Adenosyltransferase (EC 2.5.1.17), encoded by tto:Thethe_02117.
- O2 + 4 H+ + 4 Fe2+ <=> 4 fe3 + 2 H2O in the cytosol. Ferroxidase, Iron Ii:Oxygen Oxidoreductase (EC 1.16.3.1), encoded by ecor:SAMEA4412678_2069 or mgy:MGMSRv2__0909 or eex:EZJ17_05010 or halp:DOS48_11070.
- L-Glutamate1-semialdehyde <=> 5-Aminolevulinate in the cytosol. (S)-4-Amino-5-oxopentanoate 4,5-aminomutase (EC 5.4.3.8), encoded by nfa:NFA_14400 or apre:CNX65_15855 or ecor:SAMEA4412678_0999.
- 2 5-Aminolevulinate => 2 H2O + H+ + Porphobilinogen in the cytosol. 5-Aminolevulinate hydro-lyase(adding 5-aminolevulinate and (EC 4.2.1.24), encoded by ecor:SAMEA4412678_0801.
- 4 Porphobilinogen + H2O => Hydroxymethylbilane + 4 NH3 in the cytosol. (4-[2-carboxyethyl]-3-[carboxymethyl]pyrrol-2-yl)methyltransferase (hydrolysing) (EC 2.5.1.61, 4.3.1.8), encoded by ecor:SAMEA4412678_0398.
- Hydroxymethylbilane <=> H2O + UroporphyrinogenIII in the cytosol. Hydroxymethylbilane hydro-lyase(cyclizing) (EC 4.2.1.75), encoded by ecor:SAMEA4412678_1732.
- UroporphyrinogenIII + 2 S-Adenosyl-L-methionine <=> 2 S-Adenosyl-homocysteine + H+ + Precorrin 2 in the cytosol. Uroporphyrinogen Methyltransferase (EC 2.1.1.107), encoded by nsf:FAH66_09835 or nzo:SAMEA4504057_1447.
- Cobalt-precorrin 5B + S-Adenosyl-L-methionine <=> Cobalt-precorrin 6 + S-Adenosyl-homocysteine + H+ in the cytosol. S-Adenosyl-L-Methionine:Cobalt-Precorrin-5B (C1)-Methyltransferase (EC 2.1.1.195), encoded by fpra:CG447_11805 or pth:PTH_0951 or fpa:FPR_29210.
- Precorrin 4 + S-Adenosyl-L-methionine <=> Precorrin 5 + S-Adenosyl-homocysteine + H+ in the cytosol. S-adenosyl-L-methionine:precorrin-4 C11 methyltransferase (EC 2.1.1.133), encoded by psab:PSAB_08920.
- Cobalt-precorrin 4 + S-Adenosyl-L-methionine <=> Cobalt-precorrin 5 + S-Adenosyl-homocysteine in the cytosol. Precorrin-4 C11-Methyltransferase (EC 2.1.1.133), encoded by psab:PSAB_08920.
- Precorrin 2 + NAD <=> Sirohydrochlorin + NADH + 2 H+ in the cytosol. S-Adenosyl-L-methionine:uroporphyrin-III C-methyltransferase (EC 1.3.1.76), encoded by nsf:FAH66_09835.
- Fe2+ + Sirohydrochlorin <=> Siroheme + 2 H+ in the cytosol. Sirohydrochlorin Ferrochelatase (EC 4.99.1.4), encoded by nsf:FAH66_09835.
- Co2+ + Sirohydrochlorin <=> Cobalt-precorrin 2 + 2 H+ in the cytosol. Anaerobic Cobalt Chelatase (EC 4.99.1.3), encoded by kal:KALB_1452.
- 4 H+ + UroporphyrinogenIII => 4 CO2 + CoproporphyrinogenIII in the cytosol. Uroporphyrinogen Iii Decarboxylase (EC 4.1.1.37), encoded by ecor:SAMEA4412678_1889.
- CoproporphyrinogenIII + 2 S-Adenosyl-L-methionine <=> ProtoporphyrinogenIX + 2 5'-Deoxyadenosine + 2 CO2 + 2 L-Methionine in the cytosol. Coproporphyrinogen-Iii:S-Adenosyl-L-Methionine Oxidoreductase(Decarboxylating) (EC 1.3.98.3, 1.3.99.22), encoded by kbs:EPA93_30765 or sth:STH483 or ecor:SAMEA4412678_0896.
- Mg + Protoporphyrin + H2O + ATP <=> Mg-protoporphyrin IX + ADP + Phosphate + 3 H+ in the cytosol. Magnesium-protoporphyrin IX chelatase (EC 6.6.1.1), encoded by mgro:FZ046_14340 or mka:MK0192 or nsr:NS506_06356.
- Cobalt-precorrin 8 <=> Cobyrinate + H+ in the cytosol. precorrin-8X methylmutase (EC 5.4.1.2, 5.4.99.60), encoded by ncn:BZZ01_21235.
- Precorrin 8 + 3 H+ <=> Hydrogenobyrinate in the cytosol. Precorrin 8X 11,12-methylmutase (EC 5.4.1.2, 5.4.99.61), encoded by ncn:BZZ01_21235.
- UroporphyrinogenI + 4 H+ => CoproporphyrinogenI + 4 CO2 in the cytosol. RXN-10642 (EC 4.1.1.37), encoded by ecor:SAMEA4412678_1889.
- Divinylprotochlorophyllide + NADPH + H+ <=> Protochlorophyllide + NADP in the cytosol. chlorophyllide-a:NADP+ oxidoreductase (EC 1.3.1.75), encoded by erk:CD351_15145.
- Chlorophyllide + NADP <=> Divinyl chlorophyllide a + NADPH + H+ in the cytosol. 4VCR (EC 1.3.1.75), encoded by erk:CD351_15145.
- Dimethylbenzimidazole + Nicotinate ribonucleotide <=> H+ + Niacin + alpha-Ribazole 5'-phosphate in the cytosol. CobT (EC 2.4.2.21), encoded by bpsa:BBU_1201.
- alpha-Ribazole 5'-phosphate + H2O => alpha-Ribazole + Phosphate in the cytosol. alpha-ribazole 5-phosphate phosphatase (EC 3.1.3.73), encoded by kre:GWK63_00375.
- Protoporphyrin + Fe2+ <=> Heme + 2 H+ in the cytosol. FCLT (EC 4.99.1.1), encoded by ecor:SAMEA4412678_1658.

Genes: kre:GWK63_00375, ecor:SAMEA4412678_0398, nsf:FAH66_09835, nzo:SAMEA4504057_1447, tto:Thethe_02117, ecor:SAMEA4412678_2069, mgy:MGMSRv2__0909, eex:EZJ17_05010, halp:DOS48_11070, kbs:EPA93_30765, sth:STH483, ecor:SAMEA4412678_0896, nfa:NFA_14400, apre:CNX65_15855, ecor:SAMEA4412678_0999, fpra:CG447_11805, pth:PTH_0951, fpa:FPR_29210, mgro:FZ046_14340, mka:MK0192, nsr:NS506_06356, ncn:BZZ01_21235, kal:KALB_1452, ecor:SAMEA4412678_1889, erk:CD351_15145, ecor:SAMEA4412678_1732, bpsa:BBU_1201, psab:PSAB_08920, ecor:SAMEA4412678_1658, ecor:SAMEA4412678_0801

Subsystem: Porphyrin and chlorophyll metabolism